L-homocysteine biosynthesis in Echinicola vietnamensis DSM 17526

Class: Amino-acid biosynthesis. Proteins placed by automatic annotation (unreviewed entries).

Sub-pathway: L-homocysteine from S-adenosyl-L-homocysteine
Step 1 of 1: adenosylhomocysteinase (EC 3.13.2.1). Genes: ahcY (Echvi_2430, L0FZF1)
  S-adenosyl-L-homocysteine + H2O = L-homocysteine + adenosine [RHEA:21708]
